Organism: Chromobacterium violaceum ATCC 12472. Proteins placed by automatic annotation (unreviewed entries).

Sub-pathway: UMP from uridine
Step 1 of 1: uridine/cytidine kinase (EC 2.7.1.48). Genes: udk (CV_1085, Q7NZ37)
  uridine + ATP = UMP + ADP + H(+) [RHEA:16825]
  cytidine + ATP = CMP + ADP + H(+) [RHEA:24674]

Pathway: UMP biosynthesis via salvage pathway (pyrimidine metabolism) in Chromobacterium violaceum ATCC 12472.
